Histidine metabolism - Nitrosopumilus oxyclinae
KEGG pathway nox00340
Organism: Nitrosopumilus oxyclinae (Prokaryotes > Archaea > Nitrososphaerota > Nitrosopumilus)
Derived from the reference map by orthology, which does not show that the pathway is active here.
Class: Metabolism > Amino acid metabolism

## Histidine biosynthesis, PRPP => histidine (module M00026, partly present)
(1) 5-Phospho-alpha-D-ribose 1-diphosphate <=> 1-(5-Phospho-D-ribosyl)-ATP. 1-(5-Phospho-D-ribosyl)-ATP + Diphosphate <=> ATP + 5-Phospho-alpha-D-ribose 1-diphosphate (R01071, EC 2.4.2.17). Catalysed by ATP phosphoribosyltransferase: hisG (C5F49_08055).
(2) 1-(5-Phospho-D-ribosyl)-ATP => Phosphoribosyl-AMP. Reaction R04035. No gene is listed for this step.
(3) Phosphoribosyl-AMP => 5-(5-Phospho-D-ribosylaminoformimino)-1-(5-phosphoribosyl)-imidazole-4-carboxamide. Phosphoribosyl-AMP + H2O <=> 5-(5-Phospho-D-ribosylaminoformimino)-1-(5-phosphoribosyl)-imidazole-4-carboxamide (R04037, EC 3.5.4.19). Catalysed by phosphoribosyl-AMP cyclohydrolase: C5F49_08015.
(4) 5-(5-Phospho-D-ribosylaminoformimino)-1-(5-phosphoribosyl)-imidazole-4-carboxamide <=> N-(5'-Phospho-D-1'-ribulosylformimino)-5-amino-1-(5''-phospho-D-ribosyl)-4-imidazolecarboxamide (R04640, EC 5.3.1.16). Catalysed by phosphoribosylformimino-5-aminoimidazole carboxamide ribotide isomerase: hisA (C5F49_08025).
(5) N-(5'-Phospho-D-1'-ribulosylformimino)-5-amino-1-(5''-phospho-D-ribosyl)-4-imidazolecarboxamide => D-erythro-1-(Imidazol-4-yl)glycerol 3-phosphate. N-(5'-Phospho-D-1'-ribulosylformimino)-5-amino-1-(5''-phospho-D-ribosyl)-4-imidazolecarboxamide + L-Glutamine <=> D-erythro-1-(Imidazol-4-yl)glycerol 3-phosphate + 1-(5'-Phosphoribosyl)-5-amino-4-imidazolecarboxamide + L-Glutamate (R04558, EC 4.3.2.10). Catalysed by imidazole glycerol-phosphate synthase subunit HisF: C5F49_08020; imidazole glycerol-phosphate synthase subunit HisH: hisH (C5F49_08030).
(6) D-erythro-1-(Imidazol-4-yl)glycerol 3-phosphate => 3-(Imidazol-4-yl)-2-oxopropyl phosphate. D-erythro-1-(Imidazol-4-yl)glycerol 3-phosphate <=> 3-(Imidazol-4-yl)-2-oxopropyl phosphate + H2O (R03457, EC 4.2.1.19). Catalysed by imidazoleglycerol-phosphate dehydratase: C5F49_08035.
(7) 3-(Imidazol-4-yl)-2-oxopropyl phosphate <=> L-Histidinol phosphate. L-Histidinol phosphate + 2-Oxoglutarate <=> 3-(Imidazol-4-yl)-2-oxopropyl phosphate + L-Glutamate (R03243, EC 2.6.1.9). Catalysed by histidinol-phosphate aminotransferase: hisC (C5F49_08045).
(8) L-Histidinol phosphate => L-Histidinol. Reaction R03013. No gene is listed for this step.
(9) L-Histidinol => L-Histidinal. L-Histidinol + NAD+ <=> L-Histidinal + NADH + H+ (R03012, EC 1.1.1.23). Catalysed by histidinol dehydrogenase: hisD (C5F49_08050).
(10) L-Histidinal => L-Histidine. L-Histidinal + H2O + NAD+ <=> L-Histidine + NADH + H+ (R01163, EC 1.1.1.23). Catalysed by histidinol dehydrogenase: hisD.

## Further reactions
- L-Histidine => Hercynine. L-Histidine + 3 S-Adenosyl-L-methionine + H+ <=> Hercynine + 3 S-Adenosyl-L-homocysteine (R01169, EC 2.1.1.44). Catalysed by L-histidine Nalpha-methyltransferase: egtD (C5F49_05645).
